Amino sugar and nucleotide sugar metabolism - Phreatobacter cathodiphilus
KEGG pathway phr00520
Organism: Phreatobacter cathodiphilus (Prokaryotes > Bacteria > Alphaproteobacteria > Phreatobacter)
The steps and any description are KEGG's general ones. This genome's genes are matched to them by orthology.
Class: Metabolism > Glycan biosynthesis and metabolism

UDP-MurNAc biosynthesis, Fru-6P => UDP-MurNAc (module M00995, complete in this genome)
1. D-Fructose 6-phosphate => D-Glucosamine 6-phosphate. L-Glutamine + D-Fructose 6-phosphate <=> L-Glutamate + D-Glucosamine 6-phosphate (R00768, EC 2.6.1.16). Catalysed by glutamine---fructose-6-phosphate transaminase (isomerizing): glmS (C6569_09055).
2. D-Glucosamine 6-phosphate <=> alpha-D-Glucosamine 1-phosphate. alpha-D-Glucosamine 1-phosphate <=> D-Glucosamine 6-phosphate (R02060, EC 5.4.2.10). Catalysed by phosphoglucosamine mutase: C6569_11145.
3. alpha-D-Glucosamine 1-phosphate => N-Acetyl-alpha-D-glucosamine 1-phosphate. Acetyl-CoA + alpha-D-Glucosamine 1-phosphate <=> CoA + N-Acetyl-alpha-D-glucosamine 1-phosphate (R05332, EC 2.3.1.157). Catalysed by bifunctional UDP-N-acetylglucosamine pyrophosphorylase / glucosamine-1-phosphate N-acetyltransferase: glmU (C6569_09065).
4. N-Acetyl-alpha-D-glucosamine 1-phosphate => UDP-N-acetyl-alpha-D-glucosamine. UTP + N-Acetyl-alpha-D-glucosamine 1-phosphate <=> Diphosphate + UDP-N-acetyl-alpha-D-glucosamine (R00416, EC 2.7.7.23). Catalysed by bifunctional UDP-N-acetylglucosamine pyrophosphorylase / glucosamine-1-phosphate N-acetyltransferase: glmU.
5. UDP-N-acetyl-alpha-D-glucosamine => UDP-N-acetyl-3-(1-carboxyvinyl)-D-glucosamine. Phosphoenolpyruvate + UDP-N-acetyl-alpha-D-glucosamine <=> UDP-N-acetyl-3-(1-carboxyvinyl)-D-glucosamine + Orthophosphate (R00660, EC 2.5.1.7). Catalysed by UDP-N-acetylglucosamine 1-carboxyvinyltransferase: murA (C6569_18715).
6. UDP-N-acetyl-3-(1-carboxyvinyl)-D-glucosamine => UDP-N-acetylmuramate. UDP-N-acetylmuramate + NAD+ <=> UDP-N-acetyl-3-(1-carboxyvinyl)-D-glucosamine + NADH + H+ (R03191, EC 1.3.1.98). Catalysed by UDP-N-acetylmuramate dehydrogenase: C6569_00550. Alternatively: UDP-N-acetylmuramate + NADP+ <=> UDP-N-acetyl-3-(1-carboxyvinyl)-D-glucosamine + NADPH + H+ (R03192, EC 1.3.1.98). Catalysed by UDP-N-acetylmuramate dehydrogenase: C6569_00550.

GDP-Man biosynthesis, Fru-6P => GDP-Man (module M01000, complete in this genome)
1. D-Fructose 6-phosphate <=> D-Mannose 6-phosphate. D-Mannose 6-phosphate <=> D-Fructose 6-phosphate (R00772, EC 5.3.1.8). Catalysed by mannose-1-phosphate guanylyltransferase / mannose-6-phosphate isomerase: C6569_10955.
2. D-Mannose 6-phosphate <=> D-Mannose 1-phosphate (R01818, EC 5.4.2.8). Catalysed by phosphomannomutase / phosphoglucomutase: C6569_14430.
3. D-Mannose 1-phosphate <=> GDP-mannose. GTP + D-Mannose 1-phosphate <=> Diphosphate + GDP-mannose (R00885, EC 2.7.7.13). Catalysed by mannose-1-phosphate guanylyltransferase / mannose-6-phosphate isomerase: C6569_10955.

UDP-Galf biosynthesis, UDP-Glc => UDP-Galf (module M01004, complete in this genome)
1. UDP-glucose <=> UDP-alpha-D-galactose (R00291, EC 5.1.3.2). Catalysed by UDP-glucose 4-epimerase: galE (C6569_10775).
2. UDP-alpha-D-galactose <=> UDP-alpha-D-galactofuranose (R00505, EC 5.4.99.9). Catalysed by UDP-galactopyranose mutase: glf (C6569_16150).

UDP-MurNAc biosynthesis, anhMurNAc => UDP-MurNAc (module M00996, partly present)
1. 1,6-Anhydro-N-acetyl-beta-muramate => N-Acetylmuramic acid 6-phosphate. ATP + 1,6-Anhydro-N-acetyl-beta-muramate + H2O <=> ADP + N-Acetylmuramic acid 6-phosphate (R12755, EC 2.7.1.170). Catalysed by anhydro-N-acetylmuramic acid kinase: C6569_04650.
2. N-Acetylmuramic acid 6-phosphate => N-Acetylmuramate. Reaction R11785. No gene is listed for this step.
3. N-Acetylmuramate => N-Acetylmuramic acid alpha-1-phosphate. N-Acetylmuramate + ATP <=> N-Acetylmuramic acid alpha-1-phosphate + ADP (R11024, EC 2.7.1.221). Catalysed by N-acetylmuramate 1-kinase: C6569_18760.
4. N-Acetylmuramic acid alpha-1-phosphate => UDP-N-acetylmuramate. N-Acetylmuramic acid alpha-1-phosphate + UTP <=> UDP-N-acetylmuramate + Diphosphate (R11025, EC 2.7.7.99). Catalysed by N-acetyl-alpha-D-muramate 1-phosphate uridylyltransferase: C6569_18755.

UDP-Glc biosynthesis, Glc => UDP-Glc (module M00549, partly present)
1. alpha-D-Glucose => alpha-D-Glucose 6-phosphate. Reaction R01786 or R02189. No gene is listed for this step.
2. alpha-D-Glucose 6-phosphate <=> D-Glucose 1-phosphate. D-Glucose 1-phosphate <=> alpha-D-Glucose 6-phosphate (R00959, EC 5.4.2.2). Catalysed by phosphoglucomutase: C6569_13280; phosphomannomutase / phosphoglucomutase: C6569_14430.
3. D-Glucose 1-phosphate <=> UDP-glucose. UTP + D-Glucose 1-phosphate <=> Diphosphate + UDP-glucose (R00289, EC 2.7.7.9). Catalysed by UTP--glucose-1-phosphate uridylyltransferase: C6569_13775.

Further reactions
UDP-glucose => UDP-glucuronate. UDP-glucose + H2O + 2 NAD+ <=> UDP-glucuronate + 2 NADH + 2 H+ (R00286, EC 1.1.1.22). Catalysed by UDPglucose 6-dehydrogenase: C6569_10770.
N-Acetyl-D-glucosamine => N-Acetyl-alpha-D-glucosamine 1-phosphate. N-Acetyl-D-glucosamine + ATP <=> N-Acetyl-alpha-D-glucosamine 1-phosphate + ADP (R08968, EC 2.7.1.162, 2.7.1.-). Catalysed by N-acetylmuramate 1-kinase: C6569_18760.
Chitobiose => N-Acetyl-D-glucosamine. Chitobiose + H2O <=> 2 N-Acetyl-D-glucosamine (R00022, EC 3.2.1.52). Catalysed by beta-N-acetylhexosaminidase: C6569_08220.
alpha-D-Glucose 6-phosphate <=> beta-D-Fructose 6-phosphate (R02740, EC 5.3.1.9). Catalysed by glucose-6-phosphate isomerase: C6569_21535.
alpha-D-Glucose 6-phosphate <=> D-Fructose 6-phosphate (R13199, EC 5.3.1.9). Catalysed by glucose-6-phosphate isomerase: C6569_21535.
D-Glucose 1-phosphate <=> CDP-glucose. CTP + D-Glucose 1-phosphate <=> Diphosphate + CDP-glucose (R00956, EC 2.7.7.33). Catalysed by glucose-1-phosphate cytidylyltransferase: C6569_02385, rfbF (C6569_13500).
D-Glucose 1-phosphate => dTDP-glucose. dTTP + D-Glucose 1-phosphate <=> Diphosphate + dTDP-glucose (R02328, EC 2.7.7.24). Catalysed by glucose-1-phosphate thymidylyltransferase: rfbA (C6569_10910).
UDP-L-arabinose <=> UDP-L-arabinofuranose (R09009, EC 5.4.99.9). Catalysed by UDP-galactopyranose mutase: glf.
D-Mannose => D-Mannose 6-phosphate. Protein N(pi)-phospho-L-histidine + D-Mannose <=> Protein histidine + D-Mannose 6-phosphate (R02630, EC 2.7.1.191). Catalysed by mannose PTS system EIIA component: C6569_16475.
D-Fructose => D-Fructose 6-phosphate. ATP + D-Fructose <=> ADP + D-Fructose 6-phosphate (R00760, EC 2.7.1.4). Catalysed by fructokinase: C6569_14600.

Modules complete in this genome
UDP-GlcNAc biosynthesis, prokaryotes, Fru-6P => UDP-GlcNAc (M00909)
UDP-MurNAc biosynthesis, Fru-6P => UDP-MurNAc (M00995)
UDP-Galf biosynthesis, UDP-Glc => UDP-Galf (M01004)
GDP-Man biosynthesis, Fru-6P => GDP-Man (M01000)
